MapMan bin: Cellular respiration > oxidative phosphorylation > cytochrome c oxidase complex > core components > component COX6a
Species: Durio zibethinus
Database: MapMan bin assignment (PLAZA 5.0)
Identifier: 2.4.5.1.6
Parent bin: Cellular respiration > oxidative phosphorylation > cytochrome c oxidase complex > core components

Genes assigned to this bin (3):
- Duzib147G0425
- Duzib187G0061
- Duzib264G0490
